Path2Models BMID000000142359: Pyrimidine metabolism
Organism: Fervidicoccus fontis (strain DSM 19380 / VKM B-2539 / Kam940)
38 reactions and 39 genes.
The model assigns no subsystems; reactions are grouped by the KEGG pathway of their KEGG reaction, so a group may be only a fragment of its pathway. Arrows are two-way because the pipeline did not curate directions.

reaction | equation | compartment | EC | gene rule | PMID
ATP:UMP phosphotransferase | UDP + ADP <-> ATP + UMP(2-) | intracellular | 2.7.4.14, 2.7.4.22, 2.7.4.25, 2.7.4.4 | pyrH or cmk | -
UMP:diphosphate phospho-alpha-D-ribosyltransferase | uracil + 5-phosphoribosyl diphosphate <-> diphosphate(3-) + UMP(2-) | intracellular | 2.4.2.9 | upp | -
Orotidine-5'-phosphate:diphosphate phospho-alpha-D-ribosyl-transferase | orotate + 5-phosphoribosyl diphosphate <-> diphosphate(3-) + orotidine 5'-phosphate(3-) | intracellular | 2.4.2.10 | pyrE | -
orotidine-5'-phosphate carboxy-lyase (UMP-forming) | H(+) + orotidine 5'-phosphate(3-) <-> CO(2) + UMP(2-) | intracellular | 4.1.1.23 | pyrF | -
Uridine triphosphate pyrophosphohydrolase | H(+) + diphosphate(3-) + UMP(2-) <-> UTP (3-) + H2O | intracellular | 3.1.3.31, 3.1.4.1, 3.6.1.19, 3.6.1.23, 3.6.1.8, 3.6.1.9 | FFONT_RS06640 | -
UTP:RNA uridylyltransferase | diphosphate(3-) + A 3'-phosphopolynucleotide <-> UTP (3-) + A 3'-phosphopolynucleotide | intracellular | 2.7.7.48, 2.7.7.52, 2.7.7.6 | FFONT_RS00980 or spt4 or FFONT_RS02170 or FFONT_RS02255 or FFONT_RS02275 or rpoA2 or rpoA1 or FFONT_RS02955 or FFONT_RS02960 or FFONT_RS04915 or FFONT_RS05215 or FFONT_RS05450 or FFONT_RS05500 or FFONT_RS02140 or FFONT_RS05440 | -
CTP:RNA cytidylyltransferase (DNA-directed) | A 3'-phosphopolynucleotide + CTP(3-) <-> diphosphate(3-) + A 3'-phosphopolynucleotide | intracellular | 2.7.7.48, 2.7.7.6 | FFONT_RS00980 or spt4 or FFONT_RS02170 or FFONT_RS02255 or FFONT_RS02275 or rpoA2 or rpoA1 or FFONT_RS02955 or FFONT_RS02960 or FFONT_RS04915 or FFONT_RS05215 or FFONT_RS05450 or FFONT_RS05500 or FFONT_RS02140 or FFONT_RS05440 | -
Deoxycytidine triphosphate:DNA deoxynucleotidyltransferase (DNA-directed) | diphosphate(3-) + DNA <-> dCTP(3-) + DNA | intracellular | 2.7.7.7 | FFONT_RS00540 or FFONT_RS02015 or FFONT_RS04330 or FFONT_RS06165 | -
2'-Deoxyuridine 5'-triphosphate:oxydized-thioredoxin 2'-oxidoreductase | thioredoxin + CTP(3-) <-> thioredoxin disulfide + H2O + dCTP(3-) | intracellular | 1.17.4.2 | FFONT_RS00220 | -
ATP:dCDP phosphotransferase | H(+) + ATP + dCDP <-> dCTP(3-) + ADP | intracellular | 2.7.4.6 | ndk | -
dCTP aminohydrolase | H(+) + H2O + dCTP(3-) <-> NH4(+) + dUTP(3-) | intracellular | 3.5.4.13, 3.5.4.14 | dcd | -
2'-Deoxyuridine 5'-triphosphate:oxydized-thioredoxin 2'-oxidoreductase | thioredoxin disulfide + H2O + dUTP(3-) <-> UTP (3-) + thioredoxin | intracellular | 1.17.4.2 | FFONT_RS00220 | -
2'-Deoxyuridine 5'-diphosphate:oxidized-thioredoxin 2'-oxidoreductase | thioredoxin + UDP <-> thioredoxin disulfide + H2O + dUDP | intracellular | 1.17.4.1 | FFONT_RS04940 | -
ATP:dUDP phosphotransferase | H(+) + ATP + dUDP <-> dUTP(3-) + ADP | intracellular | 2.7.4.6 | ndk | -
dUTP nucleotidohydrolase | H2O + dUTP(3-) <-> H(+) + diphosphate(3-) + dUMP | intracellular | 3.6.1.19, 3.6.1.23 | FFONT_RS06640 | -
5,10-methylenetetrahydrofolate,NADPH:dUMP C-methyltransferase | H(+) + (6R)-5,10-methylenetetrahydrofolate + dUMP + NADPH <-> dTMP + NADP(+) + (6S)-5,6,7,8-tetrahydrofolate | intracellular | 2.1.1.148 | thyX | -
ATP:dTMP phosphotransferase | dTDP + ADP <-> dTMP + ATP | intracellular | 2.7.4.12, 2.7.4.9 | tmk | -
NADPH:oxidized-thioredoxin oxidoreductase | H(+) + thioredoxin disulfide + NADPH <-> thioredoxin + NADP(+) | intracellular | 1.6.4.5, 1.8.1.9 | trxB | -
2'-Deoxycytidine diphosphate:oxidized-thioredoxin 2'-oxidoreductase | thioredoxin + CDP <-> thioredoxin disulfide + H2O + dCDP | intracellular | 1.17.4.1 | FFONT_RS04940 | -
ATP:dCMP phosphotransferase | dCDP + ADP <-> dCMP(2-) + ATP | intracellular | 2.7.4.14, 2.7.4.25, 2.7.4.- | cmk | -
dCDP nucleotidohydrolase | H2O + dCDP <-> H(+) + dCMP(2-) + phosphate | intracellular | 3.6.1.12, 3.6.1.15, 3.6.1.19, 3.6.1.6, 3.6.1.9 | cmk | -
ATP:dUMP phosphotransferase | dUDP + ADP <-> dUMP + ATP | intracellular | 2.7.4.14, 2.7.4.22, 2.7.4.25, 2.7.4.4, 2.7.4.9, 2.7.4.- | tmk | -
deoxythymidine triphosphate:DNA deoxynucleotidyltransferase (DNA-directed) | diphosphate(3-) + DNA <-> dTTP(3-) + DNA | intracellular | 2.7.7.7 | FFONT_RS00540 or FFONT_RS02015 or FFONT_RS04330 or FFONT_RS06165 | -
ATP:dTDP phosphotransferase | H(+) + dTDP + ATP <-> dTTP(3-) + ADP | intracellular | 2.7.4.6 | ndk | -
ATP:UDP phosphotransferase | H(+) + UDP + ATP <-> UTP (3-) + ADP | intracellular | 2.7.4.6 | ndk | -
CTP aminohydrolase | H(+) + H2O + CTP(3-) <-> UTP (3-) + NH4(+) | intracellular | 3.5.4.13 | dcd | -
UTP:ammonia ligase (ADP-forming) | 2 H(+) + CTP(3-) + ADP + phosphate <-> UTP (3-) + NH4(+) + ATP | intracellular | 6.3.4.2 | FFONT_RS01840 | -
Cytidine aminohydrolase | H(+) + H2O + cytidine <-> NH4(+) + uridine | intracellular | 3.5.4.5 | cdd | -
Deoxycytidine aminohydrolase | H(+) + H2O + 2'-deoxycytidine <-> NH4(+) + 2'-deoxyuridine | intracellular | 3.5.4.14, 3.5.4.5 | cdd | -
Uridine:phosphate alpha-D-ribosyltransferase | uridine + phosphate <-> uracil + alpha-D-ribose 1-phosphate(2-) | intracellular | 2.4.2.2, 2.4.2.3 | udp | -
UTP:L-glutamine amido-ligase (ADP-forming) | 2 H(+) + CTP(3-) + ADP + L-glutamate + phosphate <-> UTP (3-) + H2O + ATP + L-glutamine zwitterion | intracellular | 6.3.4.2 | FFONT_RS01840 | -
(S)-dihydroorotate:fumarate oxidoreductase | orotate + succinate(2-) <-> (S)-dihydroorotate + fumarate(2-) | intracellular | 1.3.98.1 | pyrD | -
(S)-dihydroorotate amidohydrolase | H2O + (S)-dihydroorotate <-> H(+) + N-carbamoyl-L-aspartate(2-) | intracellular | 3.5.2.3 | pyrC | -
carbamoyl-phosphate:L-aspartate carbamoyltransferase | H(+) + N-carbamoyl-L-aspartate(2-) + phosphate <-> carbamoyl phosphate(2-) + L-aspartate(1-) | intracellular | 2.1.3.2 | pyrI or pyrB | -
(S)-dihydroorotate:quinone oxidoreductase | orotate + a quinol <-> a quinone + (S)-dihydroorotate | intracellular | 1.3.5.2 | pyrD | -
(S)-dihydroorotate:NAD+ oxidoreductase | H(+) + NADH(2-) + orotate <-> (S)-dihydroorotate + NAD(+) | intracellular | 1.3.1.14, 1.3.3.2, 1.3.99.11 | pyrD | -
ATP:CDP phosphotransferase | H(+) + CDP + ATP <-> CTP(3-) + ADP | intracellular | 2.7.4.3, 2.7.4.6 | ndk | -
ATP:CMP phosphotransferase | CDP + ADP <-> ATP + CMP | intracellular | 2.7.4.14, 2.7.4.25, 2.7.4.3 | cmk | -

Genes: FFONT_RS04940, pyrH, cmk, thyX, pyrI, pyrB, pyrC, pyrD, pyrE, FFONT_RS00980, spt4, FFONT_RS02170, FFONT_RS02255, FFONT_RS02275, rpoA2, rpoA1, FFONT_RS02955, FFONT_RS02960, FFONT_RS04915, FFONT_RS05215, FFONT_RS05450, FFONT_RS05500, FFONT_RS02140, FFONT_RS05440, ndk, dcd, FFONT_RS01840, upp, udp, cdd, trxB, FFONT_RS00220, FFONT_RS00540, FFONT_RS02015, FFONT_RS04330, FFONT_RS06165, tmk, pyrF, FFONT_RS06640